Ergosterol biosynthesis in Lentinula edodes

Class: Steroid metabolism. Proteins placed by automatic annotation (unreviewed entries).

Other members. Genes: LENED_010285 (A0A1Q3EM04)
